A KEGG organism pathway
Organism: Penaeus japonicus (kuruma prawn) (Eukaryotes > Animals > other Arthropods > Crustaceans)
Genes are placed on KEGG's reference pathway by orthology. The organism may not use every step.

Interactions and regulation (reference wiring, genes placed by orthology)
* Key: -> activation, -| inhibition, => induced expression, =| repressed expression, --- binding, -+- dissociation, ..> indirect effect, -/- lost interaction, ... state change.
* Acetylcholine -> 122259827 [CHRM3]
* L-Adrenaline/L-Noradrenaline -> 122255637 [ADRA1B] group (122255637 [ADRA1B], LOC122242871, 122245189 [ADRB3], 122246993 [ADRB3])
* Dopamine -> 122265922 [DRD2]/122258074 [DRD1N]
* 122248981 [AVP] -> 122258366 [AVPR1B]
* Calcitonin -> 122248053 [CALCRL]
* N-Acetylaspartylglutamate -> 122250598 [GRIN2D]/122253572 [GRIN3A]
* 4-Aminobutanoate -> Rdl group (Rdl, 122256959 [GABRA], 122254226 [GABRP], 122246510 [GABRR])
* Acetylcholine -> 122268059 [CHRNA6]/LOC122267862/122268018 [CHRNA9]
* Serotonin -> LOC122242825 group (LOC122242825, LOC122263603, 122260016 [HTR4], 122249550 [HTR7])
* Histamine -> 122266275 [HRH1]
* Tyramine/Tryptamine/Octopamine -> 122249747 [TAAR]
* L-Glutamate -> 122260094 [GRIA2] group (122260094 [GRIA2], LOC122244245, LOC122248259, 122245853 [GRID2], 122246231 [GRID2], 122258834 [GRID2], 122250598 [GRIN2D], 122253572 [GRIN3A])
* L-Aspartate -> 122260094 [GRIA2] group
* L-Cysteate -> 122260094 [GRIA2] group
* L-Homocysteic acid -> 122260094 [GRIA2] group
* Gpa2 -> 122259881 [TSHR]
* Glycine -> 122252229 [GLRA3]/122263528 [GLRA3]
* beta-Alanine -> 122252229 [GLRA3]/122263528 [GLRA3]
* Taurine -> 122252229 [GLRA3]/122263528 [GLRA3]
* Bombesin -> 122261853 [BRS3]/122264645 [BRS3]
* Prostaglandin E2 -> 122253967 [PTGER4]
* L-Glutamate/L-Aspartate/L-Cysteate -> 122246460 [GRM4]/122260224 [GRM5]/122252613 [GRM8]
* Triiodothyronine/Thyroxine -> 122255460 [THRB]
* Adenosine -> LOC122249202
* ATP/UTP/ADP -> 122244840 [P2RY8]
* Progesterone -> 122247186 [PGRMC1_2]
* Progesterone -> 122247186 [PGRMC1_2]

Genes
* 122245411: coagulation factor II (thrombin) receptor [K03914]
* 122264365: bradykinin receptor B1 [K03915]
* 122259827: flocculation protein FLO11-like [K04131]
* 122255637: beta-3 adrenergic receptor-like isoform X1 [K04136]
* LOC122242871 (122242871): adrenergic receptor alpha-1D [K04137]
* 122245189: cannabinoid receptor 1-like [K04143]
* 122246993: beta-3 adrenergic receptor-like [K04143]
* 122265922: dopamine receptor D2 [K04145]
* 122258074: dopamine receptor D1-like [K04148]
* 122266275: histamine receptor H1 [K04149]
* LOC122242825 (122242825): 5-hydroxytryptamine receptor 1 [K04153]
* LOC122263603 (122263603): 5-hydroxytryptamine receptor 1 [K04153]
* 122260016: 5-hydroxytryptamine receptor 4 [K04160]
* 122249550: 5-hydroxytryptamine receptor 7 [K04163]
* 122261853: neuropeptide CCHamide-1 receptor-like [K04170]
* 122264645: neuropeptide CCHamide-1 receptor-like [K04170]
* 122249709: allatostatin-A receptor-like [K04194]
* 122264081: melanocyte-stimulating hormone receptor-like [K04211]
* 122242282: somatostatin receptor 4 [K04220]
* 122251531: tachykinin-like peptides receptor 86C [K04224]
* 122265698: tachykinin-like peptides receptor 99D [K04224]
* 122258366: arginine vasopressin receptor 1B [K04227]
* 122262732: urotensin 2 receptor [K04241]
* 122259881: thyrotropin receptor [K04249]
* 122253967: uncharacterized protein LOC122253967 [K04261]
* LOC122249202 (122249202): adenosine receptor A2a [K04266]
* LOC122256602 (122256602): gonadotropin-releasing hormone receptor [K04280]
* LOC122260160 (122260160): gonadotropin-releasing hormone receptor [K04280]
* LOC122261073 (122261073): gonadotropin-releasing hormone receptor [K04280]
* LOC122261657 (122261657): gonadotropin-releasing hormone receptor [K04280]
* 122244509: thyrotropin-releasing hormone receptor-like [K04282]
* 122242437: G-protein coupled receptor GRL101-like isoform X1 [K04307]
* 122248053: calcitonin gene-related peptide type 1 receptor-like [K04577]
* 122253941: uncharacterized protein LOC122253941 [K04578]
* 122246415: corticotropin-releasing factor receptor 2-like [K04579]
* 122260224: metabotropic glutamate receptor 5 [K04604]
* 122246460: metabotropic glutamate receptor 4 [K04607]
* 122252613: metabotropic glutamate receptor 8 [K04610]
* 122268059: nicotinic acetylcholine receptor alpha-6 [K04808]
* LOC122267862 (122267862): nicotinic acetylcholine receptor alpha-7 [K04809]
* 122268018: nicotinic acetylcholine receptor alpha-9 [K04810]
* 122249747: trace amine associated receptor [K05051]
* 122256959: gamma-aminobutyric acid receptor alpha-like isoform X1 [K05175]
* Rdl (122247566): gamma-aminobutyric acid receptor subunit beta-like isoform X1 [K05181]
* 122254226: gamma-aminobutyric acid receptor subunit pi [K05189]
* 122246510: gamma-aminobutyric acid receptor subunit rho [K05190]
* 122252229: uncharacterized protein LOC122252229 [K05195]
* 122263528: glycine receptor subunit alpha-3-like [K05195]
* 122260094: glutamate receptor 2 [K05198]
* LOC122244245 (122244245): glutamate receptor, ionotropic kainate 5 [K05205]
* LOC122248259 (122248259): glutamate receptor, ionotropic kainate 5 [K05205]
* 122245853: glutamate receptor ionotropic, delta-2-like [K05207]
* 122246231: uncharacterized protein LOC122246231 [K05207]
* 122258834: uncharacterized protein LOC122258834 [K05207]
* 122250598: glutamate receptor ionotropic, NMDA 2D [K05212]
* 122253572: glutamate receptor ionotropic, NMDA 3A [K05213]
* 122248981: arginine vasopressin [K05242]
* 122255460: retinoic acid receptor beta-like [K08362]
* 122252133: KISS1 receptor [K08374]
* 122254977: neuropeptide S receptor [K08376]
* 122244840: P2Y purinoceptor 8 [K08386]
* 122247186: membrane-associated progesterone receptor component [K17278]
* Gpa2 (122250124): glycoprotein hormone alpha-2 [K25483]

Name of this pathway: Neuroactive ligand-receptor interaction - Penaeus japonicus (kuruma prawn)
KEGG pathway pja04080
Class: Environmental Information Processing > Signaling molecules and interaction
